Glycolysis in Streptococcus merionis

Class: Carbohydrate degradation. Proteins placed by automatic annotation (unreviewed entries).

Sub-pathway: D-glyceraldehyde 3-phosphate and glycerone phosphate from D-glucose
Step 2 of 4: glucose-6-phosphate isomerase (EC 5.3.1.9). Genes: gpi (SAMEA4412692_00289, A0A239SMC9)
  alpha-D-glucose 6-phosphate = beta-D-fructose 6-phosphate [RHEA:11816]
Step 3 of 4: 6-phosphofructokinase (EC 2.7.1.11). Genes: pfkA (SAMEA4412692_00640, A0A239SQ70)
  beta-D-fructose 6-phosphate + ATP = beta-D-fructose 1,6-bisphosphate + ADP + H(+) [RHEA:16109]

Sub-pathway: D-glyceraldehyde 3-phosphate from glycerone phosphate
Step 1 of 1: triose-phosphate isomerase (EC 5.3.1.1). Genes: tpiA (SAMEA4412692_00945, A0A239STM9)
  D-glyceraldehyde 3-phosphate = dihydroxyacetone phosphate [RHEA:18585]

Sub-pathway: pyruvate from D-glyceraldehyde 3-phosphate
Step 2 of 5: phosphoglycerate kinase (EC 2.7.2.3). Genes: pgk (SAMEA4412692_01892, A0A239SZ18)
  (2R)-3-phosphoglycerate + ATP = (2R)-3-phospho-glyceroyl phosphate + ADP [RHEA:14801]
Step 3 of 5: phosphoglycerate mutase (2,3-diphosphoglycerate-dependent) (EC 5.4.2.11); phosphoglycerate mutase (2,3-diphosphoglycerate-independent) (EC 5.4.2.12). Genes: gpmA_1 (SAMEA4412692_00892, A0A239SRI9)
  (2R)-2-phosphoglycerate = (2R)-3-phosphoglycerate [RHEA:15901]
Step 4 of 5: phosphopyruvate hydratase (EC 4.2.1.11). Genes: eno (SAMEA4412692_00912, A0A239SSA9)
  (2R)-2-phosphoglycerate = phosphoenolpyruvate + H2O [RHEA:10164]
Step 5 of 5: pyruvate kinase (EC 2.7.1.40). Genes: pyk (SAMEA4412692_00641, A0A239SQ74)
  pyruvate + ATP = phosphoenolpyruvate + ADP + H(+) [RHEA:18157]
